Secondary metabolism > terpenoids > isoprenyl diphosphate biosynthesis > isoprenyl diphosphate synthase (IDS)
Sequoiadendron giganteum, MapMan bin assignment (PLAZA 5.0)

Identifier: 9.1.3.3
Parent bin: Secondary metabolism > terpenoids > isoprenyl diphosphate biosynthesis

Genes assigned to this bin (7):
SEGI_40560, SEGI_20093, SEGI_02638, SEGI_10091, SEGI_25882, SEGI_31681, SEGI_00102
